A KEGG organism pathway
Organism: Anatilimnocola aggregata (Prokaryotes > Bacteria > Planctomycetota > Anatilimnocola)
Projected from a reference pathway through KEGG orthologs, so not all of it need apply to this organism.

Genes:
ETAA8_55190: Long-chain-fatty-acid--CoA ligase FadD15 [K01897; EC 6.2.1.3]
pucG (ETAA8_59590): Purine catabolism protein PucG [K00830; EC 2.6.1.44, 2.6.1.45, 2.6.1.51]
icd (ETAA8_70210): Isocitrate dehydrogenase [NADP] [K00031; EC 1.1.1.42]
katE (ETAA8_03790): Catalase HPII [K03781; EC 1.11.1.6]
katB (ETAA8_58790): Catalase precursor [K03781; EC 1.11.1.6]
sodA (ETAA8_70970): Superoxide dismutase [Mn] [K04564; EC 1.15.1.1]

The pathway described above: Peroxisome - Anatilimnocola aggregata
KEGG pathway aagg04146
Class: Cellular Processes > Transport and catabolism
